Glyoxylate and dicarboxylate metabolism - Prevotella sp. oral taxon 299
KEGG pathway pro00630
Organism: Prevotella sp. oral taxon 299 (Prokaryotes > Bacteria > Bacteroidota > Prevotella)
Derived from the reference map by orthology, which does not show that the pathway is active here.
Class: Metabolism > Carbohydrate metabolism

Reactions:
  2-Phosphoglycolate => Glycolate. 2-Phosphoglycolate + H2O <=> Glycolate + Orthophosphate (R01334, EC 3.1.3.18). Catalysed by phosphoglycolate phosphatase: HMPREF0669_00234, HMPREF0669_00756.
  Glycine => L-Serine. 5,10-Methylenetetrahydrofolate + Glycine + H2O <=> Tetrahydrofolate + L-Serine (R00945, EC 2.1.2.1). Catalysed by glycine hydroxymethyltransferase: HMPREF0669_00321.
  Hydroxypyruvate => D-Glycerate. D-Glycerate + NAD+ <=> Hydroxypyruvate + NADH + H+ (R01388, EC 1.1.1.29). Catalysed by glycerate dehydrogenase: HMPREF0669_01294.
  (S)-Malate <=> Oxaloacetate. (S)-Malate + NAD+ <=> Oxaloacetate + NADH + H+ (R00342, EC 1.1.1.37). Catalysed by malate dehydrogenase: HMPREF0669_01467.
  Glycolate <=> Glyoxylate. Glycolate + NAD+ <=> Glyoxylate + NADH + H+ (R00717, EC 1.1.1.29). Catalysed by glycerate dehydrogenase: HMPREF0669_01294.
  L-Glutamate => L-Glutamine. ATP + L-Glutamate + Ammonia <=> ADP + Orthophosphate + L-Glutamine (R00253, EC 6.3.1.2). Catalysed by glutamine synthetase: HMPREF0669_01409.
  Acetate => Acetyl-CoA. ATP + Acetate + CoA <=> AMP + Diphosphate + Acetyl-CoA (R00235, EC 6.2.1.1). Catalysed by acetyl-CoA synthetase: HMPREF0669_00675.

Compounds on the reference map, across all species:
Oxygen; CO2; Ammonia; Pyruvate; Acetyl-CoA; L-Glutamate; 2-Oxoglutarate; Hydrogen peroxide; Acetate; Oxaloacetate; Glycine; Succinate; Glyoxylate; Formate; L-Glutamine; L-Serine; Succinyl-CoA; Propanoyl-CoA; Glycerone phosphate; Butanoyl-CoA; (S)-Malate; Citrate; Glycolate; Hydroxypyruvate; 3-Phospho-D-glycerate; Oxalate; D-Glycerate; Glycolaldehyde; Isocitrate; Oxalyl-CoA; Acetoacetyl-CoA; cis-Aconitate; meso-Tartaric acid; 2-Phospho-D-glycerate; (S)-Methylmalonyl-CoA; Formyl-CoA; Crotonoyl-CoA; Pentanoyl-CoA; (R,R)-Tartaric acid; Dihydroxyfumarate; 2-Phosphoglycolate; 4-Hydroxy-2-oxoglutarate; 2-Hydroxy-3-oxopropanoate; D-Ribulose 1,5-bisphosphate; (R)-Methylmalonyl-CoA; Ethylene glycol; Mesaconate; 3-Ethylmalate; 3-Oxalomalate; 3-Propylmalate; Formyl phosphate; 2-Hydroxy-3-oxoadipate; 2-Hydroxy-3-oxosuccinate; trans-2,3-Epoxysuccinate; (R)-3-Hydroxybutanoyl-CoA; L-threo-3-Methylaspartate; L-Malyl-CoA; L-erythro-3-Methylmalyl-CoA; 2-Methylfumaryl-CoA; N-Formylderivatives; (2S)-Ethylmalonyl-CoA; (2S)-Methylsuccinyl-CoA; (2R)-Ethylmalonyl-CoA; D-Ribulose 1-phosphate

Related pathways:
  Glycolysis / Gluconeogenesis; Citrate cycle (TCA cycle); Pentose phosphate pathway; Purine metabolism; Alanine, aspartate and glutamate metabolism; Glycine, serine and threonine metabolism; Pyruvate metabolism; Carbon fixation by Calvin cycle; Vitamin B6 metabolism; Nitrogen metabolism
